EMBL GEMs Aliterella atlantica CENA595: Exchange and demand reactions
Organism: Aliterella atlantica CENA595
143 reactions.

Boundary reactions, extracellular space, both ways: (R)-Propane-1,2-diol; D-Glucose; H2O; Meso-2,6-Diaminoheptanedioate; H+; Bicarbonate; L-Leucine; 3-Hydroxypropanoate; 3-Methylbutanoic acid; 3-Oxoadipate; 4-Hydroxybenzoate; L-Alanine; 4-Hydroxy-L-threonine; Chloride; L-alanine-D-glutamate-meso-2,6-diaminoheptanedioate-D-alanine; 5-Methylthio-D-ribose; Acetaldehyde; Acetate; Phosphate; Ammonium; Adenine; 2-Oxoglutarate; L-Malate; L-Cysteine; D-Alanine; L-Glutamine; Glycine; L-Serine; L-Arginine; Maltose; D Arabinose; Fe3+; L-Lysine; Ornithine; L-Phenylalanine; Potassium; L-Proline; Cellobiose; Methanol; Butanesulfonate; Butanesulfonate; Butyrate (n-C4:0); Calcium; 1,5-Diaminopentane; Cellulose (n=4 repeating units); Choline sulfate; Magnesium; Mn2+; Co2+; Zinc; Succinate; Formate; Oxalate; CO2; Cu2+; Cu+; Cyanate; O2; L-Glutamate; Diacetyl; 2-Dehydro-3-deoxy-D-gluconate; D-Serine; Celluose (n=500 repeating units, beta-1,4 glc); Ethanolamine; Ethanesulfonate; Ethanesulfonate; Ethanol; H2; Fe2+; Enterochelin; Fe-enterobactin; Fumarate; D-Glucose 1-phosphate; Glycerophosphoglycerol; Alpha-D-Galactose 1-phosphate; D-Galactose; Galactitol; Reduced glutathione; D-Gluconate; D-Glucuronate; Beta-1,3/1,4-glucan (Barley, n=1500, Glc beta1->3,4 Glc); Beta-1,3/1,4-glucan (Barley, n=6, Glc beta1->3,4 Glc); Beta-1,3/1,4-glucan (Barley, n=4, Glc beta1->3,4 Glc); Glycerol 3-phosphate; D-Glyceraldehyde; Glycerol; Guanine; Hydrogen sulfide; Hexanesulfonate; L-Histidine; 4-Hydroxyphenylacetate; Hypoxanthine; Hexanoate (n-C6:0); Taurine; Indole 3 acetaldehyde; L-Isoleucine; Indole; Isethionic acid; Isethionate; Lactose; Maltoheptaose; L-Methionine; Undecaprenyl-diphospho-N-acetylmuramoyl-(N-acetylglucosamine)-L-ala-D-glu-meso-2,6-diaminopimeloyl-D-ala-D-ala; Methanesulfonate; Nicotinate; Nitrite; Nitrate; Undecaprenyl diphosphate galactose-rhamnose-mannose-abequose-acetyl; Phenylacetic acid; Phosphoenolpyruvate; Propionate (n-C3:0); Putrescine; Pyridoxine; Pyruvate; Sulfate; L-Valine; Raffinose; Ribitol; Spermidine; Urea; D-Ribose; Salmochelin-S4-Fe-III; Salmochelin-S4; D-Sorbitol; Sulfite; Sulfur; Sulfoacetate; Sulfoacetate; Thymine; Toluene; Trehalose; Thiosulfate; Trithionate; Xanthine; Xylan (12 backbone units, 3 glcur side chain); Xylan (4 backbone units, 1 glcur side chain); Xylan (8 backbone units, 2 glcur side chain); D-Xylose.
Boundary reactions, cytosol, leaves the system: 2-Octaprenyl-6-hydroxyphenol; 4-Hydroxy-benzyl alcohol; 5'-deoxyribose; Heme O; Siroheme.